Phosphotransferase system (PTS) - Alistipes communis
KEGG pathway acou02060
Organism: Alistipes communis (Prokaryotes > Bacteria > Bacteroidota > Alistipes)
Derived from the reference map by orthology, which does not show that the pathway is active here.
Class: Environmental Information Processing > Membrane transport

The phosphoenolpyruvate (PEP)-dependent phosphotransferase system (PTS) is a major mechanism used by bacteria for uptake of carbohydrates, particularly hexoses, hexitols, and disaccharides, where the source of energy is from PEP. The PTS consists of two general components, enzyme I (EI) and histidine phosphocarrier protein (HPr), and of membrane-bound sugar specific permeases (enzymes II). Each enzyme II (EII) complex consists of one or two hydrophobic integral membrane domains (domains C and D) and two hydrophilic domains (domains A and B). EII complexes may exist as distinct proteins or as a single multidomain protein. The PTS catalyzes the uptake of carbohydrates and their conversion into their respective phosphoesters during transport. There are four successive phosphoryl transfers in the PTS. Initial autophosphorylation of EI, using PEP as a substrate, is followed by transfer of the phosphoryl group from EI to HPr. EIIA catalyzes the self-phosphoryl transfer from HPr after which the phosphoryl group is transferred to histidine or cysteine residues of EIIB. The sugar is transported through the membrane-bound EIIC and is phosphorylated by the appropriate sugar-specific EIIB.

Interactions and regulation (reference wiring, genes placed by orthology)
  A5CBH24_00340 [ptsI] activates A5CBH24_00350 [ptsH] by phosphorylation.
  A5CBH24_00350 [ptsH] activates A5CBH24_00360 [mtlA] by phosphorylation.
  A5CBH24_00360 [mtlA] is linked to D-Mannitol 1-phosphate (relation type not given).
  Mannitol is linked to A5CBH24_00360 [mtlA] (relation type not given).

Genes
  A5CBH24_00340: phosphoenolpyruvate-protein phosphotransferase [K08483; EC 2.7.3.9]
  A5CBH24_00350: phosphocarrier protein HPr [K02784]
  A5CBH24_00360: PTS mannitol transporter subunit IICBA [K02800; EC 2.7.1.197]

Compounds on the reference map, across all species
Pyruvate; D-Glucose; Ascorbate; Phosphoenolpyruvate; Sucrose; D-Glucose 6-phosphate; D-Fructose; D-Galactose; N-Acetyl-D-glucosamine; D-Mannose; Cellobiose; Maltose; Lactose; D-Mannose 6-phosphate; D-Glucosamine; D-Glucosamine 6-phosphate; D-Fructose 1,6-bisphosphate; N-Acetyl-D-glucosamine 6-phosphate; Mannitol; D-Mannitol 1-phosphate; alpha,alpha'-Trehalose 6-phosphate; Nitrogen; D-Sorbitol; alpha,alpha-Trehalose; D-Fructose 1-phosphate; Sorbitol 6-phosphate; D-Galactose 6-phosphate; N-Acetyl-D-galactosamine; Salicin; Sorbose; Chitobiose; Galactitol; D-Glucoside; D-Galactosamine; N-Acetylmuramate; Sorbose 1-phosphate; Maltose 6'-phosphate; 2-Amino-2-deoxy-D-gluconate; 6-Phospho-beta-D-glucosyl-(1,4)-D-glucose; Lactose 6'-phosphate; Arbutin; Arbutin 6-phosphate; Salicin 6-phosphate; Galactitol 1-phosphate; N-Acetyl-D-galactosamine 6-phosphate; D-Galactosamine 6-phosphate; 2-O-(alpha-D-Mannosyl)-D-glycerate; L-Ascorbate 6-phosphate; Fructoselysine; Fructoselysine 6-phosphate; Sucrose 6-phosphate; N-Acetylmuramic acid 6-phosphate; 2-O-(6-Phospho-alpha-mannosyl)-D-glycerate; D-Glucosaminate-6-phosphate; Glucoselysine; Glucoselysine-6-phosphate; N,N'-Diacetylchitobiose 6'-phosphate

Related pathways
  Fructose and mannose metabolism
